Enzyme classification > EC_3 hydrolases > EC_3.5 hydrolase acting on carbon-nitrogen bond, other than peptide bond
Miscanthus sinensis, MapMan bin assignment (PLAZA 5.0)

Identifier: 50.3.5
Parent bin: Enzyme classification > EC_3 hydrolases

Genes assigned to this bin (5):
- Misin13G200000
- MisinT058600
- Misin07G232100
- Misin19G087200
- Misin18G091000
